One subsystem of EMBL GEMs Paenibacillus algorifonticola XJ259, a genome-scale metabolic model of Paenibacillus algorifonticola XJ259: 117 reactions and 115 genes.
The model file names no subsystems; reactions are grouped by the subsystem or pathway that their identifiers have in BiGG, VMH, KEGG or MetaCyc, so a group may be only a fragment of its pathway.

reaction | equation | compartment | EC | gene rule | PMID
Acyl-carrier protein synthase | Apoprotein + CoA -> Acyl carrier protein + H+ + Adenosine 3',5'-bisphosphate | cytosol | 2.7.8.7 | WP_046229005.1 | -
4-amino-4-deoxychorismate synthase | Chorismate + L-Glutamine -> 4-amino-4-deoxychorismate + L-Glutamate | cytosol | 2.6.1.85 | WP_046234445.1 and WP_046234446.1 | -
4-aminobenzoate synthase | 4-amino-4-deoxychorismate -> 4-Aminobenzoate + H+ + Pyruvate | cytosol | 4.1.3.38 | WP_046234388.1 or WP_046234447.1 | -
Dihydropteroate synthase | 4-Aminobenzoate + 6-hydroxymethyl-dihydropterin pyrophosphate -> Dihydropteroate + Diphosphate | cytosol | 2.5.1.15 | WP_046234448.1 | -
Dihydrofolate synthase | ATP + Dihydropteroate + L-Glutamate -> ADP + 7,8-Dihydrofolate + H+ + Phosphate | cytosol | 6.3.2.17 | WP_046229388.1 | -
Dihydrofolate reductase | 7,8-Dihydrofolate + H+ + NADPH <-> NADP+ + 5,6,7,8-Tetrahydrofolate | cytosol | 1.5.1.3 | WP_046232588.1 | -
1-deoxy-D-xylulose 5-phosphate synthase | Glyceraldehyde 3-phosphate + H+ + Pyruvate -> CO2 + 1-deoxy-D-xylulose 5-phosphate | cytosol | 2.2.1.7 | WP_046231952.1 | -
1-deoxy-D-xylulose reductoisomerase | 1-deoxy-D-xylulose 5-phosphate + H+ + NADPH -> 2-C-methyl-D-erythritol 4-phosphate + NADP+ | cytosol | 1.1.1.267 | WP_046230748.1 | -
2-C-methyl-D-erythritol 4-phosphate cytidylyltransferase | 2-C-methyl-D-erythritol 4-phosphate + CTP + H+ -> 4-(cytidine 5'-diphospho)-2-C-methyl-D-erythritol + Diphosphate | cytosol | 2.7.7.60 | WP_046234200.1 | -
4-(cytidine 5'-diphospho)-2-C-methyl-D-erythritol kinase | 4-(cytidine 5'-diphospho)-2-C-methyl-D-erythritol + ATP -> 2-phospho-4-(cytidine 5'-diphospho)-2-C-methyl-D-erythritol + ADP + H+ | cytosol | 2.7.1.148 | WP_046234487.1 | -
2-C-methyl-D-erythritol 2,4-cyclodiphosphate synthase | 2-phospho-4-(cytidine 5'-diphospho)-2-C-methyl-D-erythritol -> 2-C-methyl-D-erythritol 2,4-cyclodiphosphate + CMP | cytosol | 4.6.1.12 | WP_046234201.1 | -
2C-methyl-D-erythritol 2,4 cyclodiphosphate dehydratase | 2-C-methyl-D-erythritol 2,4-cyclodiphosphate + NADH -> 1-hydroxy-2-methyl-2-(E)-butenyl 4-diphosphate + H2O + NAD+ | cytosol | - | WP_046229404.1 or WP_046230042.1 | -
1-hydroxy-2-methyl-2-(E)-butenyl 4-diphosphate reductase (dmpp) | H+ + 1-hydroxy-2-methyl-2-(E)-butenyl 4-diphosphate + NADH -> Dimethylallyl diphosphate + H2O + NAD+ | cytosol | 1.17.1.2 | WP_046228678.1 or WP_046232013.1 | -
Dimethylallyltranstransferase | Dimethylallyl diphosphate + Isopentenyl diphosphate -> Geranyl diphosphate + Diphosphate | cytosol | 2.5.1.1 | WP_046231951.1 | -
Geranyltranstransferase | Geranyl diphosphate + Isopentenyl diphosphate -> Farnesyl diphosphate + Diphosphate | cytosol | 2.5.1.10 | WP_046231951.1 | -
Heme O synthase | Farnesyl diphosphate + H2O + Protoheme -> Heme O + Diphosphate | cytosol | 2.5.1.- | WP_046228559.1 | -
Octaprenyl pyrophosphate synthase | Farnesyl diphosphate + 5 Isopentenyl diphosphate -> All-trans-Octaprenyl diphosphate + 5 Diphosphate | cytosol | 2.5.1.90 | - | -
1,4-dihydroxy-2-naphthoate octaprenyltransferase | 1,4-Dihydroxy-2-naphthoate + H+ + All-trans-Octaprenyl diphosphate -> 2-Demethylmenaquinol 8 + CO2 + Diphosphate | cytosol | 2.5.1.74 | WP_046232035.1 and WP_046232036.1 | -
S-adenosylmethione:2-demthylmenaquinole methyltransferase (menaquinone 8) | 2-Demethylmenaquinol 8 + S-Adenosyl-L-methionine -> S-Adenosyl-L-homocysteine + H+ + Menaquinol 8 | cytosol | 2.1.1.163 | WP_046232496.1 | -
Isopentenyl-diphosphate D-isomerase | Isopentenyl diphosphate <-> Dimethylallyl diphosphate | cytosol | 5.3.3.2 | WP_046229421.1 | -
1-hydroxy-2-methyl-2-(E)-butenyl 4-diphosphate reductase (ipdp) | H+ + 1-hydroxy-2-methyl-2-(E)-butenyl 4-diphosphate + NADH -> H2O + Isopentenyl diphosphate + NAD+ | cytosol | 1.17.1.2 | WP_046228678.1 or WP_046232013.1 | -
Pyridoxine 5'-phosphate synthase | 1-deoxy-D-xylulose 5-phosphate + NAD+ + O-Phospho-4-hydroxy-L-threonine -> CO2 + H+ + 2 H2O + NADH + Pyridoxine 5'-phosphate + Phosphate | cytosol | - | WP_046233239.1 | -
Pyridoxine 5'-phosphate oxidase (anaerboic | NAD+ + Pyridoxine 5'-phosphate -> H+ + NADH + Pyridoxal 5'-phosphate | cytosol | - | - | -
Pyridoxal 5-phosphate phosphatase | H2O + Pyridoxal 5'-phosphate -> Phosphate + Pyridoxal | cytosol | 3.1.3.74 | WP_046228569.1 or WP_046229783.1 or WP_046231934.1 | -
Pyridoxal kinase | ATP + Pyridoxal -> ADP + H+ + Pyridoxal 5'-phosphate | cytosol | 2.7.1.35 | - | -
Pyridoxine 5-phosphate phosphatase | H2O + Pyridoxine 5'-phosphate -> Phosphate + Pyridoxine | cytosol | 3.1.3.74 | WP_046231934.1 | -
Thiazole phosphate synthesis | ATP + L-Cysteine + 1-deoxy-D-xylulose 5-phosphate + L-Tyrosine -> 4-Methyl-5-(2-phosphoethyl)-thiazole + L-Alanine + AMP + CO2 + H+ + H2O + Diphosphate + 4-Hydroxy-benzyl alcohol | cytosol | - | WP_046231456.1 or (WP_046229339.1 and WP_046230388.1) | -
Thiamine-phosphate diphosphorylase | 2-Methyl-4-amino-5-hydroxymethylpyrimidine diphosphate + 4-Methyl-5-(2-phosphoethyl)-thiazole + H+ -> Diphosphate + Thiamin monophosphate | cytosol | 2.5.1.3 | WP_046231455.1 or WP_046231459.1 | -
Thiamine-phosphate kinase | ATP + Thiamin monophosphate -> ADP + Thiamine diphosphate | cytosol | 2.7.4.16 | WP_082110639.1 | -
Acidphosphatase | 2 H2O + Thiamine diphosphate -> H+ + 2 Phosphate + Thiamin | cytosol | 3.1.3.2 | - | -
Thiazole phosphate synthesis | ATP + Dehydroglycine + 1-deoxy-D-xylulose 5-phosphate + H+ + IscS with bound sulfur + NADPH -> 4-Methyl-5-(2-phosphoethyl)-thiazole + AMP + CO2 + 2 H2O + IscS sulfur acceptor protein + NADP+ + Diphosphate | cytosol | - | (WP_046230387.1 and WP_046231458.1 and WP_046231459.1 and WP_046231460.1) or (WP_046231458.1 and WP_046231459.1 and WP_046231460.1 and WP_046234402.1) | -
ISC Cysteine desulfuration | L-Cysteine + IscS sulfur acceptor protein -> L-Alanine + IscS with bound sulfur | cytosol | - | WP_046230387.1 or WP_046234402.1 | -
ISC [2Fe-2S] regeneration | [2Fe-1S] desulfurated iron-sulfur cluster + IscS with bound sulfur + IscU scaffold protein -> 4 H+ + IscS sulfur acceptor protein + IscU with bound [2Fe-2S] cluster | cytosol | - | (WP_046228744.1 and WP_046230387.1) or (WP_046228744.1 and WP_046234402.1) | -
ISC [2Fe-2S] Synthesis II | FADH2 + 2 Fe2+ + 2 IscS with bound sulfur + IscU with bound [2Fe-2S] cluster -> FAD + 6 H+ + 2 IscS sulfur acceptor protein + IscU with two bound [2Fe-2S] clusters | cytosol | - | (WP_046228744.1 and WP_046230387.1) or (WP_046228744.1 and WP_046234402.1) | -
ISC [4Fe-4S] Reduction | FADH2 + 2 H+ + IscU with two bound [2Fe-2S] clusters -> FAD + IscU with bound [4Fe-4S] cluster | cytosol | - | WP_046228744.1 or (WP_046228744.1 and WP_046230387.1) or (WP_046228744.1 and WP_046234402.1) | -
ISC [4Fe-4S] Transfer | 4 H+ + IscU with bound [4Fe-4S] cluster -> [4Fe-4S] iron-sulfur cluster + IscU scaffold protein | cytosol | - | (WP_046228581.1 and WP_046228744.1) or (WP_046228744.1 and WP_046230387.1) or (WP_046228744.1 and WP_046234402.1) | -
Iron-sulfur cluster damage (peroxide, spontaneous) | 2 [4Fe-4S] iron-sulfur cluster + 2 H+ + Hydrogen peroxide -> 2 [3Fe-4S] damaged iron-sulfur cluster + 2 Fe3+ + 2 H2O | cytosol | - | none (spontaneous) | -
Iron-sulfur cluster repair | [3Fe-4S] damaged iron-sulfur cluster + Fe2+ -> [4Fe-4S] iron-sulfur cluster | cytosol | - | WP_046233441.1 | -
Lipoate synthase | [4Fe-4S] iron-sulfur cluster + 2 S-Adenosyl-L-methionine + H+ + NAD+ + Octanoate (protein bound) -> [2Fe-2S] iron-sulfur cluster + 2 5'-Deoxyadenosine + 2 Fe2+ + Lipoate (protein bound) + 2 L-Methionine + NADH | cytosol | - | WP_046233338.1 | -
Biotin synthase | [2Fe-2S] iron-sulfur cluster + S-Adenosyl-L-methionine + Dethiobiotin -> [2Fe-1S] desulfurated iron-sulfur cluster + Biotin + 5'-Deoxyadenosine + H+ + L-Methionine | cytosol | - | - | -
Biotin synthase | Dethiobiotin + 2 Sulfur <-> Biotin + Hydrogen sulfide | cytosol | 2.8.1.6 | - | -
5'-deoxyadenosine nuclosidase | 5'-Deoxyadenosine + H2O -> 5'-deoxyribose + Adenine | cytosol | - | WP_046230558.1 | -
Ferrochelatase | Fe2+ + Protoporphyrin -> 2 H+ + Protoheme | cytosol | 4.99.1.1 | WP_046229989.1 | -
Sirohydrochlorin ferrochelatase | Fe2+ + Sirohydrochlorin -> 3 H+ + Siroheme | cytosol | 4.99.1.4 | WP_046228531.1 or WP_052736806.1 | -
ISC [2Fe-2S] Transfer | 4 H+ + IscU with bound [2Fe-2S] cluster -> [2Fe-2S] iron-sulfur cluster + IscU scaffold protein | cytosol | - | (WP_046228581.1 and WP_046228744.1) or (WP_046228744.1 and WP_046230387.1) or (WP_046228744.1 and WP_046234402.1) | -
MoaD sulfuration (nadh, assumed) | IscS with bound sulfur + MoaD Protein with bound AMP + NADH -> AMP + IscS sulfur acceptor protein + MoaD Protein with thiocarboxylate + NAD+ | cytosol | - | - | -
Molybdopterin synthase | Cyclic pyranopterin monophosphate + Cu2+ + 2 MoaD Protein with thiocarboxylate -> 5 H+ + 2 MoaD Protein with carboxylate + Molybdopterin | cytosol | - | - | -
Molybdopterin synthase sulfurylase | ATP + H+ + MoaD Protein with carboxylate -> MoaD Protein with bound AMP + Diphosphate | cytosol | - | WP_046229339.1 | -
Molybdopterin adenylyltransferase | ATP + H+ + Molybdopterin -> Adenylated molybdopterin + Diphosphate | cytosol | 2.7.7.75 | WP_046229101.1 | -
Bis-molybdenum cofactor synthase | Molybdenum cofactor + Adenylated molybdopterin -> AMP + Bis-molybdenum cofactor + Cu2+ | cytosol | - | WP_046233427.1 or WP_082110754.1 | -
Bis-molybdopterin guanine dinucleotide synthase (single GDP) | Bis-molybdenum cofactor + GTP + H+ -> Bis-molybdopterin mono-guanine dinucleotide + Diphosphate | cytosol | - | WP_046233430.1 or WP_052737205.1 | -
Bis-molybdopterin guanine dinucleotide synthase | Bis-molybdopterin mono-guanine dinucleotide + GTP + H+ -> Bis-molybdopterin guanine dinucleotide + Diphosphate | cytosol | - | WP_046233430.1 or WP_052737205.1 | -
Molybdenum cofactor synthase | 2 H+ + Molybdate + Adenylated molybdopterin -> AMP + Cu2+ + H2O + Molybdenum cofactor | cytosol | - | WP_046233427.1 or WP_082110754.1 | -
Glutamyl-tRNA synthetase | ATP + L-Glutamate + TRNA (Glu) -> AMP + L-Glutamyl-tRNA(Glu) + Diphosphate | cytosol | 6.1.1.24 | WP_046234202.1 | -
Glutamyl-tRNA reductase | L-Glutamyl-tRNA(Glu) + H+ + NADPH -> L-Glutamate 1-semialdehyde + NADP+ + TRNA (Glu) | cytosol | 1.2.1.70 | WP_046229396.1 | -
Glutamate-1-semialdehyde aminotransferase | L-Glutamate 1-semialdehyde <-> 5-Amino-4-oxopentanoate | cytosol | 5.4.3.8 | WP_046229391.1 or WP_046230086.1 or WP_046232139.1 | -
Porphobilinogen synthase | 2 5-Amino-4-oxopentanoate -> H+ + 2 H2O + Porphobilinogen | cytosol | 4.2.1.24 | WP_046229392.1 | -
Hydroxymethylbilane synthase | H2O + 4 Porphobilinogen -> Hydroxymethylbilane + 4 Ammonium | cytosol | 4.3.1.8 | WP_046229394.1 | -
Uroporphyrinogen-III synthase | Hydroxymethylbilane -> H2O + Uroporphyrinogen III | cytosol | 4.2.1.75 | WP_046229393.1 or WP_046230081.1 | -
Uroporphyrinogen methyltransferase | 2 S-Adenosyl-L-methionine + Uroporphyrinogen III -> 2 S-Adenosyl-L-homocysteine + Dihydrosirohydrochlorin + H+ | cytosol | 2.1.1.107 | WP_046228531.1 or WP_046229393.1 | -
Sirohydrochlorin dehydrogenase (NAD) | Dihydrosirohydrochlorin + NAD+ -> H+ + NADH + Sirohydrochlorin | cytosol | 1.3.1.76 | WP_046228531.1 or WP_052736806.1 | -
Uroporphyrinogen decarboxylase (uroporphyrinogen III) | 4 H+ + Uroporphyrinogen III -> 4 CO2 + Coproporphyrinogen III | cytosol | 4.1.1.37 | WP_046229990.1 | -
Coproporphyrinogen oxidase (O2 required) | Coproporphyrinogen III + 2 H+ + O2 -> 2 CO2 + 2 H2O + Protoporphyrinogen IX | cytosol | 1.3.3.3 | WP_046229935.1 | -
Protoporphyrinogen oxidase (aerobic) | 1.5 O2 + Protoporphyrinogen IX -> 3 H2O + Protoporphyrin | cytosol | 1.3.3.4 | WP_046229988.1 or WP_082110822.1 | -
Oxygen Independent coproporphyrinogen-III oxidase | 2 S-Adenosyl-L-methionine + Coproporphyrinogen III -> 2 CO2 + 2 5'-Deoxyadenosine + 2 L-Methionine + Protoporphyrinogen IX | cytosol | 1.3.99.22 | WP_046233856.1 | -
O-Phospho-4-hydroxy-L-threonine:2-oxoglutarate aminotransferase | L-Glutamate + 2-Oxo-3-hydroxy-4-phosphobutanoate <-> 2-Oxoglutarate + O-Phospho-4-hydroxy-L-threonine | cytosol | 2.6.1.52 | - | -
S-adenosylmethione:2-demethylmenaquinone methyltransferase | 2-Demethylmenaquinone 8 + S-Adenosyl-L-methionine -> S-Adenosyl-L-homocysteine + H+ + Menaquinone 8 | cytosol | - | WP_046232616.1 | -
4-amino-2-methyl-5-phosphomethylpyrimidine synthetase | 5-amino-1-(5-phospho-D-ribosyl)imidazole + H2O + NAD+ -> 4-Amino-2-methyl-5-phosphomethylpyrimidine + 2 Formate + 3 H+ + NADH | cytosol | - | WP_082111099.1 | -
Phosphomethylpyrimidine kinase | 4-Amino-2-methyl-5-phosphomethylpyrimidine + ATP -> 2-Methyl-4-amino-5-hydroxymethylpyrimidine diphosphate + ADP | cytosol | 2.7.4.7 | WP_046231455.1 | -
2-Methyl-4-amino-5-hydroxymethylpyrimidine diphosphatase | 2-Methyl-4-amino-5-hydroxymethylpyrimidine diphosphate + H2O -> 4-Amino-2-methyl-5-phosphomethylpyrimidine + H+ + Phosphate | cytosol | - | WP_046228569.1 or WP_046229783.1 | -
Aspartate 1-decarboxylase | L-Aspartate + H+ -> Beta-Alanine + CO2 | cytosol | 4.1.1.15 | WP_046229638.1 or WP_046232081.1 | -
Pantothenate synthase | Beta-Alanine + ATP + (R)-Pantoate -> AMP + H+ + (R)-Pantothenate + Diphosphate | cytosol | 6.3.2.1 | WP_046232080.1 | -
Pantothenate kinase | ATP + (R)-Pantothenate -> D-4'-Phosphopantothenate + ADP + H+ | cytosol | 2.7.1.33 | WP_046232140.1 or WP_046234442.1 | -
L-aspartate oxidase | L-Aspartate + Fumarate -> H+ + Iminoaspartate + Succinate | cytosol | 1.5.99 | - | -
Quinolinate synthase | Dihydroxyacetone phosphate + Iminoaspartate -> 2 H2O + Phosphate + Quinolinate | cytosol | 2.5.1.72 | WP_046234439.1 | -
Nicotinate-nucleotide diphosphorylase (carboxylating) | 2 H+ + 5-Phospho-alpha-D-ribose 1-diphosphate + Quinolinate -> CO2 + Nicotinate D-ribonucleotide + Diphosphate | cytosol | 2.4.2.19 | WP_046234441.1 | -
Cyclic pyranopterin monophosphate synthase | GTP + H2O -> Cyclic pyranopterin monophosphate + Diphosphate | cytosol | 4.1.99.18 | WP_046229100.1 and WP_046234284.1 | -
3,4-Dihydroxy-2-butanone-4-phosphate synthase | D-Ribulose 5-phosphate -> 3,4-dihydroxy-2-butanone 4-phosphate + Formate + H+ | cytosol | 4.1.99.12 | WP_046232120.1 or WP_046233066.1 | -
Riboflavin synthase | 4-(1-D-Ribitylamino)-5-aminouracil + 3,4-dihydroxy-2-butanone 4-phosphate -> 6,7-Dimethyl-8-(1-D-ribityl)lumazine + 2 H2O + Phosphate | cytosol | 2.5.1.78 | WP_046231986.1 or (WP_046231985.1 and WP_046231986.1) | -
Riboflavin synthase | 2 6,7-Dimethyl-8-(1-D-ribityl)lumazine -> 4-(1-D-Ribitylamino)-5-aminouracil + Riboflavin | cytosol | 2.5.1.9 | WP_046231985.1 and WP_046231986.1 | -
Riboflavin kinase | ATP + Riboflavin -> ADP + FMN + H+ | cytosol | 2.7.1.26 | WP_046230759.1 | -
FMN adenylyltransferase | ATP + FMN + H+ -> FAD + Diphosphate | cytosol | 2.7.7.2 | WP_046230759.1 | -
FMN reductase | FMN + H+ + NADH -> Reduced FMN + NAD+ | cytosol | 1.5.1.42 | WP_046229289.1 or WP_046229837.1 or WP_046234129.1 | -
FMN reductase | FMN + H+ + NADPH -> Reduced FMN + NADP+ | cytosol | 1.5.1.39 | WP_046229837.1 or WP_046234129.1 | -
Erythrose 4-phosphate dehydrogenase | D-Erythrose 4-phosphate + H2O + NAD+ <-> 4-Phospho-D-erythronate + 2 H+ + NADH | cytosol | 1.2.1.72 | - | -
Erythronate 4-phosphate (4per) dehydrogenase | 4-Phospho-D-erythronate + NAD+ <-> H+ + NADH + 2-Oxo-3-hydroxy-4-phosphobutanoate | cytosol | 1.1.1.290 | WP_046232000.1 | -
Glutathione oxidoreductase | Oxidized glutathione + H+ + NADPH <-> 2 Reduced glutathione + NADP+ | cytosol | 1.8.1.7 | - | -
Formaldehyde glutathione ligase (spontaneous) | Formaldehyde + Reduced glutathione <-> Hydroxymethylglutathione | cytosol | 4.4.1.22 | none (spontaneous) | -
Formaldehyde dehydrogenase | Hydroxymethylglutathione + NAD+ <-> S-Formylglutathione + H+ + NADH | cytosol | 1.1.1, 1.1.1.284 | - | -
S-Formylglutathione hydralase | S-Formylglutathione + H2O -> Formate + Reduced glutathione + H+ | cytosol | 3.1.2.12 | WP_046229600.1 | -
GTP cyclohydrolase I | GTP + H2O -> 2-Amino-4-hydroxy-6-(erythro-1,2,3-trihydroxypropyl)dihydropteridine triphosphate + Formate + H+ | cytosol | 3.5.4.16 | WP_046232155.1 or WP_046234368.1 | -
Dihydroneopterin triphosphate pyrophosphatase | 2-Amino-4-hydroxy-6-(erythro-1,2,3-trihydroxypropyl)dihydropteridine triphosphate + H2O -> Dihydroneopterin monophosphate + H+ + Diphosphate | cytosol | 3.6.1.67 | WP_046229427.1 or WP_046231032.1 or WP_046231544.1 or WP_082110695.1 | -
Dihydroneopterin monophosphate dephosphorylase | Dihydroneopterin monophosphate + H2O -> Dihydroneopterin + Phosphate | cytosol | 3.6.1.- | WP_046229427.1 or WP_046231032.1 or WP_046232213.1 | -
Dihydroneopterin aldolase reversible | Dihydroneopterin <-> 6-hydroxymethyl dihydropterin + Glycolaldehyde | cytosol | 4.1.2.25 | WP_082110992.1 | -
6-hydroxymethyl-dihydropterin pyrophosphokinase | 6-hydroxymethyl dihydropterin + ATP -> 6-hydroxymethyl-dihydropterin pyrophosphate + AMP + H+ | cytosol | 2.7.6.3 | WP_046234450.1 | -
GTP cyclohydrolase II (25drapp) | GTP + 3 H2O -> 2,5-Diamino-6-(ribosylamino)-4-(3H)-pyrimidinone 5'-phosphate + Formate + 2 H+ + Diphosphate | cytosol | 3.5.4.25 | WP_046233066.1 | -
Diaminohydroxyphosphoribosylaminopryrimidine deaminase (25drapp) | 2,5-Diamino-6-(ribosylamino)-4-(3H)-pyrimidinone 5'-phosphate + H+ + H2O -> 5-Amino-6-(5'-phosphoribosylamino)uracil + Ammonium | cytosol | 3.5.4.26 | WP_046231984.1 | -
5-amino-6-(5-phosphoribosylamino)uracil reductase | 5-Amino-6-(5'-phosphoribosylamino)uracil + H+ + NADPH -> 5-Amino-6-(5'-phosphoribitylamino)uracil + NADP+ | cytosol | 1.1.1.193 | WP_046231984.1 | -
Pyrimidine phosphatase | 5-Amino-6-(5'-phosphoribitylamino)uracil + H2O -> 4-(1-D-Ribitylamino)-5-aminouracil + Phosphate | cytosol | 3.1.3.- | - | -
GTP diphosphokinase | ATP + GTP -> AMP + Guanosine 3'-diphosphate 5'-triphosphate + H+ | cytosol | 2.7.6.5 | WP_046228703.1 or WP_046229345.1 or WP_046229954.1 | -
Guanosine 3'-diphosphate 5'-triphosphate 3'-diphosphatase | Guanosine 3'-diphosphate 5'-triphosphate + H2O -> GTP + Diphosphate | cytosol | 3.1.7.2 | - | -
Hydroxyethylthiazole kinase | 4-Methyl-5-(2-hydroxyethyl)-thiazole + ATP -> 4-Methyl-5-(2-phosphoethyl)-thiazole + ADP + H+ | cytosol | 2.7.1.50 | WP_046233792.1 | -
Hydroxymethylpyrimidine kinase (ATP) | 4-Amino-5-hydroxymethyl-2-methylpyrimidine + ATP -> 4-Amino-2-methyl-5-phosphomethylpyrimidine + ADP + H+ | cytosol | 2.7.1.49 | WP_046231455.1 | -
Lipoyl(octanoyl) transferase | H+ + Octanoyl-ACP (n-C8:0ACP) -> Acyl carrier protein + Octanoate (protein bound) | cytosol | - | WP_046231969.1 | -
3-methyl-2-oxobutanoate hydroxymethyltransferase | 3-Methyl-2-oxobutanoate + H2O + 5,10-Methylenetetrahydrofolate -> 2-Dehydropantoate + 5,6,7,8-Tetrahydrofolate | cytosol | 2.1.2.11 | WP_046232079.1 | -
2-dehydropantoate 2-reductase | 2-Dehydropantoate + H+ + NADPH -> NADP+ + (R)-Pantoate | cytosol | 1.1.1.169 | WP_046232969.1 or WP_082110735.1 | -
NAD diphosphatase | H2O + NAD+ -> AMP + 2 H+ + NMN | cytosol | 3.6.1.9 | WP_052736844.1 | -
Nicotinamide-nucleotide adenylyltransferase | ATP + H+ + NMN -> NAD+ + Diphosphate | cytosol | 2.7.7.18 | WP_046229656.1 | -
NAD kinase | ATP + NAD+ -> ADP + H+ + NADP+ | cytosol | 2.7.1.23 | WP_046233327.1 | -
NAD synthase (nh3) | ATP + Deamino-NAD+ + Ammonium -> AMP + H+ + NAD+ + Diphosphate | cytosol | 6.3.1.5 | WP_046228929.1 | -
Nicotinamidase | H2O + Nicotinamide -> Nicotinate + Ammonium | cytosol | 3.5.1.19 | WP_046232365.1 or WP_046234527.1 | -
Octanoate non-lipoylated apo domain ligase | ATP + H+ + Octanoate (n-C8:0) -> AMP + Octanoate (protein bound) + Diphosphate | cytosol | - | WP_046230309.1 | -
Phosphopantothenoylcysteine decarboxylase | N-((R)-4-Phosphopantothenoyl)-L-cysteine + H+ -> CO2 + Pantetheine 4'-phosphate | cytosol | 4.1.1.36 | WP_046230608.1 | -
Pantetheine-phosphate adenylyltransferase | ATP + H+ + Pantetheine 4'-phosphate -> Dephospho-CoA + Diphosphate | cytosol | 2.7.7.3 | WP_046230674.1 | -
Dephospho-CoA kinase | ATP + Dephospho-CoA -> ADP + CoA + H+ | cytosol | 2.7.1.24 | WP_046230246.1 | -
Ribosylnicotinamide kinase | ATP + N Ribosylnicotinamide C11H15N2O5 -> ADP + H+ + NMN | cytosol | 2.7.1.22 | WP_046230920.1 | -
Tyrosine lyase | S-Adenosyl-L-methionine + NADPH + L-Tyrosine -> P-Cresol + 5'-Deoxyadenosine + Dehydroglycine + H+ + L-Methionine + NADP+ | cytosol | 4.1.99.19 | WP_046231457.1 | -

Subsystem: Cofactor and Prosthetic Group Biosynthesis